Organism: Cysteiniphilum litorale. Proteins placed by automatic annotation (unreviewed entries).

Other members. Genes: lplA (GCM10010995_09140, A0A8J2Z3S3)

Pathway: protein lipoylation via exogenous pathway (protein modification) in Cysteiniphilum litorale.
